# Photosynthesis > CAM/C4 photosynthesis

Organism: Setaria italica
Source: MapMan bin assignment (PLAZA 5.0)

Photosynthesis > CAM/C4 photosynthesis > phosphoenolpyruvate (PEP) carboxylase activity (8):
Seita.2G173700, Seita.1G358900, Seita.5G074200, Seita.4G175200, Seita.1G020700, Seita.5G147000, Seita.5G324500, Seita.7G167900

Photosynthesis > CAM/C4 photosynthesis > NAD-dependent malate dehydrogenase (2):
Seita.7G189800, Seita.9G222200

Identifier: 1.4
Parent bin: Photosynthesis
Child terms with annotated genes: Photosynthesis > CAM/C4 photosynthesis > phosphoenolpyruvate (PEP) carboxylase activity (8); Photosynthesis > CAM/C4 photosynthesis > NAD-dependent malate dehydrogenase (2)
